A KEGG organism pathway
Organism: Corynebacterium silvaticum (Prokaryotes > Bacteria > Actinomycetota > Corynebacterium)
Derived from the reference map by orthology, which does not show that the pathway is active here.

## Reactions
  3-Hydroxyanthranilate => Cinnavalininate. 2 3-Hydroxyanthranilate + 4 Oxygen <=> Cinnavalininate + 2 Superoxide + 2 Hydrogen peroxide + 2 H+ (R02670, EC 1.11.1.6). Catalysed by catalase: CBE74_01330.
  2-Oxoadipate => Glutaryl-CoA. 2-Oxoadipate + CoA + NAD+ <=> Glutaryl-CoA + CO2 + NADH + H+ (R01933, EC 1.2.1.-). Catalysed by dihydrolipoyl dehydrogenase: CBE74_01655.

Name of this pathway: Tryptophan metabolism - Corynebacterium silvaticum
KEGG pathway csil00380
Class: Metabolism > Amino acid metabolism
